A KEGG organism pathway
Organism: Candidatus Pantoea soli (Prokaryotes > Bacteria > Enterobacteria > Pantoea)
Derived from the reference map by orthology, which does not show that the pathway is active here.

Genes
  wcaL (D8B20_11065): colanic acid biosynthesis glycosyltransferase WcaL [K16703; EC 2.4.-.-]
  wcaK (D8B20_11070): colanic acid biosynthesis pyruvyl transferase WcaK [K16710]
  D8B20_00580: UDP-N-acetylglucosamine--undecaprenyl-phosphate N-acetylglucosaminephosphotransferase [K02851; EC 2.7.8.33, 2.7.8.35]
  D8B20_00635: lipopolysaccharide N-acetylmannosaminouronosyltransferase [K02852; EC 2.4.1.180]
  D8B20_00625: TDP-N-acetylfucosamine:lipid II N-acetylfucosaminyltransferase [K12582; EC 2.4.1.325]
  D8B20_16895: serine O-acetyltransferase [K00640; EC 2.3.1.30]
  D8B20_17645: acyltransferase [K16568]
  wbaP (D8B20_11110): undecaprenyl-phosphate galactose phosphotransferase WbaP [K16707]
  D8B20_11090: glycosyltransferase family 2 protein [K16700; EC 2.4.-.-]
  D8B20_11080: glycosyltransferase family 4 protein [K25957]
  D8B20_11085: glycosyltransferase family 2 protein [K25958]

This pathway is Exopolysaccharide biosynthesis - Candidatus Pantoea soli.
KEGG pathway pdis00543
Class: Metabolism > Glycan biosynthesis and metabolism
